Organism: Pythium oligandrum. Proteins placed by automatic annotation (unreviewed entries).

Sub-pathway: succinate from succinyl-CoA (ligase route)
Step 1 of 1: succinate--CoA ligase (ADP-forming) (EC 6.2.1.5). Genes: Poli38472_003085 (A0A8K1C662), Poli38472_011949 (A0A8K1CR54)
  succinate + ATP + CoA = succinyl-CoA + ADP + phosphate [RHEA:17661]

Sub-pathway: fumarate from succinate (eukaryal route)
Step 1 of 1: succinate dehydrogenase (EC 1.3.5.1). Genes: Poli38472_010360 (A0A8K1C334), Poli38472_002465 (A0A8K1FJV0)
  a quinone + succinate = fumarate + a quinol [RHEA:40523]

Pathway: tricarboxylic acid cycle (carbohydrate metabolism) in Pythium oligandrum.
